L-serine biosynthesis in Actinacidiphila oryziradicis

Class: Amino-acid biosynthesis. Proteins placed by automatic annotation (unreviewed entries).

Sub-pathway: L-serine from 3-phospho-D-glycerate
Step 1 of 3: phosphoglycerate dehydrogenase (EC 1.1.1.95); 2-oxoglutarate reductase (EC 1.1.1.399). Genes: FCI23_09945 (A0A4U0SPA0)
  (2R)-3-phosphoglycerate + NAD(+) = 3-phosphooxypyruvate + NADH + H(+) [RHEA:12641]
  (R)-2-hydroxyglutarate + NAD(+) = 2-oxoglutarate + NADH + H(+) [RHEA:49612]
Step 2 of 3: phosphoserine transaminase (EC 2.6.1.52). Genes: serC (FCI23_19950, A0A4U0SK26)
  O-phospho-L-serine + 2-oxoglutarate = 3-phosphooxypyruvate + L-glutamate [RHEA:14329]
  4-(phosphooxy)-L-threonine + 2-oxoglutarate = (R)-3-hydroxy-2-oxo-4-phosphooxybutanoate + L-glutamate [RHEA:16573]
Step 3 of 3: phosphoserine phosphatase (EC 3.1.3.3). Genes: serB (FCI23_20820, A0A4U0SLB8)
  O-phospho-L-serine + H2O = L-serine + phosphate [RHEA:21208]
  O-phospho-D-serine + H2O = D-serine + phosphate [RHEA:24873]
